One subsystem of AGORA2 Paeniclostridium sordellii UMC178, a genome-scale metabolic model of Paeniclostridium sordellii UMC178, version 2.01: 37 reactions and 22 genes.
Reactions are grouped by the subsystem they have in other AGORA2 strains.

1. CDP-glycerol polyglycerophosphate glycerophosphotransferase
   N-Acetyl-beta-D-mannosaminyl-1,4-N-acetyl-D- glucosaminyldiphosphoundecaprenol + 45 CDPglycerol <-> 45 CMP + 45 H+ + Prenol-45n teichoic acid  (cytoplasm)

2. D-alanine-polyphosphoribitol ligase
   45 D-alanine + 45 ATP + Prenol-45n teichoic acid -> 45 AMP + 45 H2O + 45 Diphosphate + Prenol-45n teichoic acid-alanine substituted  (cytoplasm)
   Genes: Paeniclostridium_sordellii_UMC178__.RAST.CDS.399 and Paeniclostridium_sordellii_UMC178__.RAST.CDS.397 and Paeniclostridium_sordellii_UMC178__.RAST.CDS.400 and Paeniclostridium_sordellii_UMC178__.RAST.CDS.401

3. Teichoic acid D-alanine substituted export
   Peptidoglycan polymer (n-1 subunits) + Prenol-45n teichoic acid-alanine substituted <-> glycerol teichoic acid (n=45), linked, D-ala substituted + Undecaprenyl phosphate  (cytoplasm)

4. UDP-N-acetylglucosamine:undecaprenylphosphate N-acetylglucosamine -1-phosphate transferase, EC 2.7.8.33
   UDP-N-acetyl-alpha-D-glucosamine(2-) + Undecaprenyl phosphate -> UMP + Undecaprenyl diphospho N-acetyl-glucosamine  (cytoplasm)

5. Minor teichoic acid synthesis (n=30)
   H2O + 30 UDP-N-acetyl-D-galactosamine(2-) + 30 UDPglucose <-> minor teichoic acid (acetylgalactosamine glucose phosphate, n=30) + 30 UDP + 30 UMP  (cytoplasm)

6. teichuronic acid n=45 unlinked GalNAc-GlcA repeated
   45 UDP-N-acetyl-D-galactosamine(2-) + 45 UDP-D-glucuronate <-> 45 H+ + teichuronic acid (GlcA + GalNac, 45 repeating unit) + 45 UDP + 45 UMP  (cytoplasm)
   Genes: unknown genes and Paeniclostridium_sordellii_UMC178__.RAST.CDS.2227

7. phospho-N-acetylmuramoyl-pentapeptide-transferase (gamma-glutamate), EC 2.7.8.13
   UDP-N-acetylmuramoyl-L-alanyl-gamma-D-glutamyl-L-lysyl-D-alanyl-D-alanine + Undecaprenyl phosphate -> Undecaprenyl-diphospho-N-acetylmuramoyl-L-alanyl-gamma-D-glutamyl-L-lysyl-D-alanyl-D-alanine + UMP  (cytoplasm)
   Genes: Paeniclostridium_sordellii_UMC178__.RAST.CDS.2170

8. UDP-N-acetylglucosamine-N-acetylmuramyl-(pentapeptide)pyrophosphoryl-undecaprenol N-acetylglucosamine transferase, EC 2.4.1.227
   Undecaprenyl-diphospho-N-acetylmuramoyl-L-alanyl-gamma-D-glutamyl-L-lysyl-D-alanyl-D-alanine + UDP-N-acetyl-alpha-D-glucosamine(2-) -> H+ + Undecaprenyl-diphospho-N-acetylmuramoyl-(N-acetylglucosamine)-L-alanyl-gamma-D-glutamyl-L-lysyl-D-alanyl-D-alanine + UDP  (cytoplasm)
   Genes: Paeniclostridium_sordellii_UMC178__.RAST.CDS.2167

9. phospho-N-acetylmuramoyl-pentapeptide-transferase (meso-2,6-diaminopimelate), EC 2.7.8.13
   Undecaprenyl phosphate + UDP-N-acetylmuramoyl-L-alanyl-D-glutamyl-meso-2,6-diaminopimeloyl-D-alanyl-D-alanine -> Undecaprenyl-diphospho-N-acetylmuramoyl-L-alanyl-D-glutamyl-meso-2,6-diaminopimeloyl-D-alanyl-D-alanine + UMP  (cytoplasm)
   Genes: Paeniclostridium_sordellii_UMC178__.RAST.CDS.2170

10. UDP-N-acetylglucosamine-N-acetylmuramyl-(pentapeptide)pyrophosphoryl-undecaprenol N-acetylglucosamine transferase, EC 2.4.1.227
   UDP-N-acetyl-alpha-D-glucosamine(2-) + Undecaprenyl-diphospho-N-acetylmuramoyl-L-alanyl-D-glutamyl-meso-2,6-diaminopimeloyl-D-alanyl-D-alanine -> H+ + Undecaprenyl-diphospho-N-acetylmuramoyl-(N-acetylglucosamine)-L-ala-D-glu-meso-2,6-diaminopimeloyl-D-ala-D-ala + UDP  (cytoplasm)
   Genes: Paeniclostridium_sordellii_UMC178__.RAST.CDS.2167

11. Peptidoglycan subunit synthesis
   Peptidoglycan polymer (n-1 subunits) + H+ + Undecaprenyl-diphospho-N-acetylmuramoyl-(N-acetylglucosamine)-L-ala-D-glu-meso-2,6-diaminopimeloyl-D-ala-D-ala -> Peptidoglycan polymer (n subunits) + CO2 + Undecaprenyl diphosphate  (cytoplasm)
   Genes: Paeniclostridium_sordellii_UMC178__.RAST.CDS.352 or Paeniclostridium_sordellii_UMC178__.RAST.CDS.1151 or Paeniclostridium_sordellii_UMC178__.RAST.CDS.3062

12. undecaprenyl-diphosphatase, EC 3.6.1.27
   H2O + Undecaprenyl diphosphate -> H+ + phosphate + Undecaprenyl phosphate  (cytoplasm)
   Genes: Paeniclostridium_sordellii_UMC178__.RAST.CDS.456

13. Teichoic acid glucose substituted export
   Peptidoglycan polymer (n-1 subunits) + Prenol-45n teichoic acid-glucose substituted <-> glycerol teichoic acid (n=45), linked, glucose substituted + Undecaprenyl phosphate  (cytoplasm)

14. Teichoic acid unsubstituted export
   Peptidoglycan polymer (n-1 subunits) + Prenol-45n teichoic acid <-> glycerol teichoic acid (n=45), linked, unsubstituted + Undecaprenyl phosphate  (cytoplasm)

15. Polyglycerol-phosphate alpha-glucosyltransferase
   Prenol-45n teichoic acid + 45 UDPglucose <-> 45 H+ + Prenol-45n teichoic acid-glucose substituted + 45 UDP  (cytoplasm)

16. glucosamine-1-phosphate N-acetyltransferase, EC 2.3.1.157
   Acetyl-CoA + D-Glucosamine 1-phosphate -> N-Acetyl-D-glucosamine 1-phosphate + CoA + H+  (cytoplasm)
   Genes: Paeniclostridium_sordellii_UMC178__.RAST.CDS.64 and Paeniclostridium_sordellii_UMC178__.RAST.CDS.64

17. 3-hydroxybutyryl-CoA dehydrogenase, EC 1.1.1.157
   3-hydroxyadipyl-CoA + NAD+ -> 2 H+ + NADH + 3-Oxoadipyl-CoA  (cytoplasm)

18. Hexadecanoyl(palmitoyl)-glycerol-3-phosphate O-acyltransferase
   Glycerol 3-phosphate + fa6coa,Iso-C16:0 CoA Isohexadecanoyl-CoA <-> 1-hexadecanoyl-sn-glycerol 3-phosphate + CoA  (cytoplasm)
   Genes: Paeniclostridium_sordellii_UMC178__.RAST.CDS.2093 and Paeniclostridium_sordellii_UMC178__.RAST.CDS.2146

19. phosphoglucosamine mutase, EC 5.4.2.10
   D-Glucosamine 1-phosphate <-> D-Glucosamine 6-phosphate  (cytoplasm)
   Genes: Paeniclostridium_sordellii_UMC178__.RAST.CDS.3117

20. Stearoyl-glycerol-3-phosphate O-acyltransferase
   Glycerol 3-phosphate + Stearoyl-CoA (n-C18:0CoA) -> 1-octadecanoyl-sn-glycerol 3-phosphate + CoA  (cytoplasm)
   Genes: Paeniclostridium_sordellii_UMC178__.RAST.CDS.2093 and Paeniclostridium_sordellii_UMC178__.RAST.CDS.2146

21. Tetradecanoyl-CoA(myristoyl)-glycerol-3-phosphate O-acyltransferase
   Glycerol 3-phosphate + Tetradecanoyl-CoA (n-C14:0CoA) <-> 1-tetradecanoyl-sn-glycerol 3-phosphate + CoA  (cytoplasm)
   Genes: Paeniclostridium_sordellii_UMC178__.RAST.CDS.2093 and Paeniclostridium_sordellii_UMC178__.RAST.CDS.2146

22. Myristoyl-lipoteichoic acid synthesis n=24 unlinked D-alanine substituted
   24 D-alanine + 24 ATP + Myristoyllipoteichoic acid (n=24), linked, unsubstituted -> 24 AMP + 24 H2O + Myristoyllipoteichoic acid (n=24), linked, D-alanine substituted + 24 Diphosphate  (cytoplasm)
   Genes: Paeniclostridium_sordellii_UMC178__.RAST.CDS.397

23. Palmitoyl-lipoteichoic acid synthesis n=24 unlinked D-alanine substituted
   24 D-alanine + 24 ATP + Palmitoyllipoteichoic acid (n=24), linked, unsubstituted -> 24 AMP + 24 H2O + Palmitoyllipoteichoic acid (n=24), linked, D-alanine substituted + 24 Diphosphate  (cytoplasm)
   Genes: Paeniclostridium_sordellii_UMC178__.RAST.CDS.397

24. Stearoyl-lipoteichoic acid synthesis n=24 unlinked D-alanine substituted
   24 D-alanine + 24 ATP + Stearoyllipoteichoic acid (n=24), linked, unsubstituted -> 24 AMP + 24 H2O + 24 Diphosphate + Stearoyllipoteichoic acid (n=24), linked, D-alanine substituted  (cytoplasm)
   Genes: Paeniclostridium_sordellii_UMC178__.RAST.CDS.397

25. Anteisopentadecanoyl-lipoteichoic acid synthesis n=24 unlinked D-alanine substituted
   Anteisopentadecanoyllipoteichoic acid (n=24), linked, unsubstituted + 24 D-alanine + 24 ATP -> Anteisopentadecanoyllipoteichoic acid (n=24), linked, D-alanine substituted + 24 AMP + 24 H2O + 24 Diphosphate  (cytoplasm)
   Genes: Paeniclostridium_sordellii_UMC178__.RAST.CDS.397

26. Anteisoheptadecanoyl-lipoteichoic acid synthesis n=24 unlinked D-alanine substituted
   Anteisoheptadecanoyllipoteichoic acid (n=24), linked, unsubstituted + 24 D-alanine + 24 ATP -> Anteisoheptadecanoyllipoteichoic acid (n=24), linked, D-alanine substituted + 24 AMP + 24 H2O + 24 Diphosphate  (cytoplasm)
   Genes: Paeniclostridium_sordellii_UMC178__.RAST.CDS.397

27. Isotetradecanoyl-lipoteichoic acid synthesis n=24 unlinked D-alanine substituted
   24 D-alanine + 24 ATP + Isotetradecanoyllipoteichoic acid (n=24), linked, unsubstituted -> 24 AMP + 24 H2O + Isotetradecanoyllipoteichoic acid (n=24), linked, D-alanine substituted + 24 Diphosphate  (cytoplasm)
   Genes: Paeniclostridium_sordellii_UMC178__.RAST.CDS.397

28. Isopentadecanoyl-lipoteichoic acid synthesis n=24 unlinked D-alanine substituted
   24 D-alanine + 24 ATP + Isopentadecanoyllipoteichoic acid (n=24), linked, unsubstituted -> 24 AMP + 24 H2O + Isopentadecanoyllipoteichoic acid (n=24), linked, D-alanine substituted + 24 Diphosphate  (cytoplasm)
   Genes: Paeniclostridium_sordellii_UMC178__.RAST.CDS.397

29. Isohexadecanoyl-lipoteichoic acid synthesis n=24 unlinked D-alanine substituted
   24 D-alanine + 24 ATP + Isohexadecanoyllipoteichoic acid (n=24), linked, unsubstituted -> 24 AMP + 24 H2O + Isohexadecanoyllipoteichoic acid (n=24), linked, D-alanine substituted + 24 Diphosphate  (cytoplasm)
   Genes: Paeniclostridium_sordellii_UMC178__.RAST.CDS.397

30. Isoheptadecanoyl-lipoteichoic acid synthesis n=24 unlinked D-alanine substituted
   24 D-alanine + 24 ATP + Isoheptadecanoyllipoteichoic acid (n=24), linked, unsubstituted -> 24 AMP + 24 H2O + Isoheptadecanoyllipoteichoic acid (n=24), linked, D-alanine substituted + 24 Diphosphate  (cytoplasm)
   Genes: Paeniclostridium_sordellii_UMC178__.RAST.CDS.397

31. UDP-N-acetylenolpyruvoylglucosamine reductase, EC 1.1.1.158
   H+ + NADPH + UDP-N-acetyl-3-O-(1-carboxyvinyl)-D-glucosamine -> NADP+ + UDP-N-acetylmuramate  (cytoplasm)
   Genes: Paeniclostridium_sordellii_UMC178__.RAST.CDS.2924

32. UDP-N-acetylmuramoyl-L-alanine synthetase, EC 6.3.2.8
   L-alanine + ATP + UDP-N-acetylmuramate -> ADP + H+ + phosphate + UDP-N-acetylmuramoyl-L-alanine  (cytoplasm)
   Genes: Paeniclostridium_sordellii_UMC178__.RAST.CDS.67

33. UDP-N-acetylmuramoyl-L-alanyl-D-glutamate synthetase, EC 6.3.2.9
   ATP + D-Glutamate + UDP-N-acetylmuramoyl-L-alanine -> ADP + H+ + phosphate + UDP-N-acetylmuramoyl-L-alanyl-D-glutamate  (cytoplasm)
   Genes: Paeniclostridium_sordellii_UMC178__.RAST.CDS.2169

34. UDP-N-acetylmuramoyl-L-alanyl-D-glutamyl-meso-2,6-diaminopimelate synthetase, EC 6.3.2.13
   meso-2,6-Diaminoheptanedioate + ATP + UDP-N-acetylmuramoyl-L-alanyl-D-glutamate -> ADP + H+ + phosphate + UDP-N-acetylmuramoyl-L-alanyl-D-gamma-glutamyl-meso-2,6-diaminopimelate  (cytoplasm)
   Genes: Paeniclostridium_sordellii_UMC178__.RAST.CDS.2181

35. UDP-N-acetylmuramoyl-L-alanyl-D-glutamyl-meso-2,6-diaminopimeloyl-D-alanyl-D-alanine synthetase, EC 6.3.2.15
   D-Alanyl-D-alanine + ATP + UDP-N-acetylmuramoyl-L-alanyl-D-gamma-glutamyl-meso-2,6-diaminopimelate -> ADP + H+ + phosphate + UDP-N-acetylmuramoyl-L-alanyl-D-glutamyl-meso-2,6-diaminopimeloyl-D-alanyl-D-alanine  (cytoplasm)

36. Undecaprenyl diphosphate synthase, EC 2.5.1.31
   Farnesyl diphosphate + 8 Isopentenyl diphosphate -> 8 Diphosphate + Undecaprenyl diphosphate  (cytoplasm)
   Genes: Paeniclostridium_sordellii_UMC178__.RAST.CDS.2214 or Paeniclostridium_sordellii_UMC178__.RAST.CDS.2357

37. URFGTT, EC 2.1.1.-
   2-Octaprenyl-6-methoxy-1,4-benzoquinone + S-Adenosyl-L-methionine -> 2-Octaprenyl-3-methyl-6-methoxy-1,4-benzoquinone + S-Adenosyl-L-homocysteine + H+  (cytoplasm)
   Genes: Paeniclostridium_sordellii_UMC178__.RAST.CDS.284

Subsystem: Cell wall biosynthesis